# Renin-angiotensin system - Eptesicus fuscus (big brown bat)
KEGG pathway efus04614
Organism: Eptesicus fuscus (big brown bat) (Eukaryotes > Animals > Mammals > Chiroptera)
The steps and any description are KEGG's general ones. This genome's genes are matched to them by orthology.
Class: Organismal Systems > Endocrine system

Interactions and regulation (reference wiring, genes placed by orthology)
- Angiotensin (1-7) activates MAS1.
- Alamandine activates MRGPRD.
- REN activates ATP6AP2/IQCG.
- Angiotensin II activates AGTR2 and AGTR1.
- Angiotensin A activates AGTR2 and AGTR1.
- Angiotensin IV activates LNPEP.
- Angiotensin III activates AGTR2 and AGTR1.

Genes
- LNPEP (103288756): leucyl-cystinyl aminopeptidase isoform X1 [K01257; EC 3.4.11.3]
- ACE (103293154): angiotensin-converting enzyme isoform X2 [K01283; EC 3.4.15.1]
- PRCP (103293639): lysosomal Pro-X carboxypeptidase isoform X1 [K01285; EC 3.4.16.2]
- 103301542: cathepsin G-like [K01319; EC 3.4.21.20]
- 103301543: cathepsin G-like [K01319; EC 3.4.21.20]
- PREP (103297842): prolyl endopeptidase isoform X1 [K01322; EC 3.4.21.26]
- KLK1 (103297602): kallikrein-1 [K01325; EC 3.4.21.35]
- CMA1 (103301545): chymase isoform X1 [K01329; EC 3.4.21.39]
- REN (103297507): renin [K01380; EC 3.4.23.15]
- MME (103286671): neprilysin [K01389; EC 3.4.24.11]
- THOP1 (103294259): thimet oligopeptidase [K01392; EC 3.4.24.15]
- NLN (103305158): neurolysin, mitochondrial isoform X1 [K01393; EC 3.4.24.16]
- AGTR1 (103302014): type-1 angiotensin II receptor [K04166]
- AGTR2 (103303183): type-2 angiotensin II receptor [K04167]
- MAS1 (103297926): proto-oncogene Mas [K04303]
- MRGPRD (103291054): mas-related G-protein coupled receptor member D [K08392]
- CPA3 (114228879): LOW QUALITY PROTEIN: mast cell carboxypeptidase A [K08780; EC 3.4.17.1]
- ACE2 (103298184): angiotensin-converting enzyme 2 isoform X1 [K09708; EC 3.4.17.23]
- AGT (103293490): angiotensinogen [K09821]
- ANPEP (103304387): aminopeptidase N [K11140; EC 3.4.11.2]
- ENPEP (103293918): glutamyl aminopeptidase isoform X1 [K11141; EC 3.4.11.7]
- CTSA (103301894): lysosomal protective protein [K13289; EC 3.4.16.5]
- ATP6AP2 (103296433): renin receptor [K19514]
- IQCG (103298756): renin receptor [K19514]
